Methionine Metabolism in Kutzneria albida DSM 43870
Subsystem of EMBL GEMs Kutzneria albida DSM 43870, a genome-scale metabolic model of Kutzneria albida DSM 43870. It holds 24 reactions and 23 genes.
The model file names no subsystems; reactions are grouped by the subsystem or pathway that their identifiers have in BiGG, VMH, KEGG or MetaCyc, so a group may be only a fragment of its pathway.

- Acetyl-CoA + L-Homoserine ⇌ Coenzyme A + O Acetyl L homoserine in the cytosol. Homoserine O trans acetylase (EC 2.3.1.31), encoded by WP_025360966.1 or WP_025361592.1 or WP_030109902.1.
- Hydrogen sulfide + O Acetyl L homoserine → Acetate + H+ + L-Homocysteine in the cytosol. O acetylhomoserine  thiol  lyase (EC 2.5.1.49), encoded by WP_025361592.1 or WP_042220756.1.
- S-Adenosyl-L-homocysteine + H2O ⇌ Adenosine + L-Homocysteine in the cytosol. Adenosylhomocysteinase (EC 3.3.1.1), encoded by WP_025359476.1 or WP_025361071.1.
- L-Homocysteine + L-Serine → L-Cystathionine + H2O in the cytosol. Cystathionine beta synthase (EC 4.2.1.22), encoded by WP_025354472.1.
- L-Cystathionine + H2O → 2-Oxobutanoate + L-Cysteine + Ammonium in the cytosol. Cystathionine g lyase (EC 4.4.1.1), encoded by WP_025361210.1 or WP_042220756.1.
- L-Cysteine + O Acetyl L homoserine → Acetate + L-Cystathionine + H+ in the cytosol. Metb1 (EC 2.5.1.48), encoded by WP_042220756.1.
- L-Cystathionine + H2O → L-Homocysteine + Ammonium + Pyruvate in the cytosol. Cystathionine b-lyase (EC 4.4.1.8), encoded by WP_025359372.1 or WP_025360967.1 or WP_042220756.1.
- S-Adenosyl-L-methionine + L-Homocysteine → S-Adenosyl-L-homocysteine + H+ + L-Methionine in the cytosol. Homocysteine S-methyltransferase (EC 2.1.1.10), encoded by WP_025361498.1 or WP_030107997.1.
- S-Adenosyl-L-homocysteine + H2O → Adenine + S-Ribosyl-L-homocysteine in the cytosol. S-adenosylhomocysteine nucleosidase (EC 3.2.2.9), encoded by WP_081789246.1.
- S-Ribosyl-L-homocysteine → 4,5-dihydroxy-2,3-pentanedione + L-Homocysteine in the cytosol. S-ribosylhomocysteine cleavage enzyme (EC 4.4.1.21), no gene assigned.
- 4,5-dihydroxy-2,3-pentanedione → H2O + 4-hydroxy-5-methyl-3(2H)-furanone in the cytosol. 4,5-dihydroxy-2,3-pentanedione cyclization (spontaneous), spontaneous (no gene).
- 5-Methyltetrahydrofolate + L-Homocysteine → H+ + L-Methionine + 5,6,7,8-Tetrahydrofolate in the cytosol. Methionine synthase (EC 2.1.1.13), encoded by WP_025357742.1 or WP_025358163.1 or WP_025359308.1.
- ATP + H2O + L-Methionine → S-Adenosyl-L-methionine + Phosphate + Diphosphate in the cytosol. Methionine adenosyltransferase (EC 2.5.1.6), encoded by WP_025356281.1.
- S-Adenosyl-L-methionine + Cytosine ⇌ S-Adenosyl-L-homocysteine + H+ + 5-Methylcytosine in the cytosol. Cytosine 5 methyltransferase (EC 2.1.1.37), encoded by WP_042220729.1.
- H2O + L-Methionine → 2-Oxobutanoate + Ammonium + Methanethiol in the cytosol. Methionine g lyase (EC 4.4.1.11), encoded by WP_042220756.1.
- Hydrogen peroxide + L-Methionine → H2O + L-Methionine Sulfoxide in the cytosol. Methionine oxidation (spontaneous), spontaneous (no gene).
- L-Methionine Sulfoxide + Reduced thioredoxin → H2O + L-Methionine + Oxidized thioredoxin in the cytosol. L-methionine-S-oxide reductase (EC 1.8.4.14), encoded by (WP_025353730.1 and WP_025353741.1) or (WP_025353741.1 and WP_025358674.1) or (WP_025353741.1 and WP_025361961.1).
- Hydrogen peroxide + L-Methionine → H2O + L-methionine-R-sulfoxide in the cytosol. Methionine oxidation 2 (spontaneous), spontaneous (no gene).
- L-methionine-R-sulfoxide + Reduced thioredoxin → H2O + L-Methionine + Oxidized thioredoxin in the cytosol. L-methionine-R-sulfoxide reductase (EC 1.8.4.14), encoded by WP_025360027.1.
- 5-Methyltetrahydrofolate + L-Homocysteine → L-Methionine + 5,6,7,8-Tetrahydrofolate in the cytosol. METS (EC 2.1.1.13), encoded by WP_025359308.1.
- L-Cysteine + O-Succinyl-L-homoserine → L-Cystathionine + H+ + Succinate in the cytosol. O-succinylhomoserine lyase (L-cysteine) (EC 2.5.1.48), encoded by WP_025361210.1 or WP_025361592.1 or WP_042220756.1.
- L-Homoserine + Succinyl-CoA → Coenzyme A + O-Succinyl-L-homoserine in the cytosol. Homoserine O-succinyltransferase (EC 2.3.1.46), no gene assigned.
- Hydrogen sulfide + O-Succinyl-L-homoserine → H+ + L-Homocysteine + Succinate in the cytosol. O-succinylhomoserine lyase (H2S) (EC 2.5.1.48), encoded by WP_025361210.1 or WP_025361592.1 or WP_042220756.1.
- H2O + O-Succinyl-L-homoserine → 2-Oxobutanoate + H+ + Ammonium + Succinate in the cytosol. O succinylhomoserine lyase  elimination   reversible (EC 4.2.99.9), encoded by WP_025361210.1 or WP_042220756.1.